# Cobalamin transport and metabolism - Brevibacillus ruminantium
KEGG pathway brum04980
Organism: Brevibacillus ruminantium (Prokaryotes > Bacteria > Bacilli > Brevibacillus)
Genes are placed on KEGG's reference pathway by orthology. The organism may not use every step.
Class: Organismal Systems > Digestive system

Interactions and regulation (reference wiring, genes placed by orthology):
  NDK47_21725 [MMAB] activates Cob(II)alamin by binding.
  Cobamide coenzyme binds meaB.

Genes:
  NDK47_21725: cob(I)yrinic acid a,c-diamide adenosyltransferase [K00798; EC 2.5.1.17]
  meaB (NDK47_25645): methylmalonyl Co-A mutase-associated GTPase MeaB [K07588; EC 3.6.5.-]
  metH (NDK47_16430): methionine synthase [K00548; EC 2.1.1.13]
